A KEGG organism pathway
Organism: Christiangramia sp. OXR-203 (Prokaryotes > Bacteria > Bacteroidota > Christiangramia)
Genes are placed on KEGG's reference pathway by orthology. The organism may not use every step.
Only part of this genome's gene assignments is listed here.

Reactions:
  GTP => 2,5-Diamino-6-(5-phospho-D-ribosylamino)pyrimidin-4(3H)-one. GTP + 4 H2O <=> Formate + 2,5-Diamino-6-(5-phospho-D-ribosylamino)pyrimidin-4(3H)-one + 2 Orthophosphate (R00425, EC 3.5.4.25). Catalysed by 3,4-dihydroxy 2-butanone 4-phosphate synthase / GTP cyclohydrolase II: ribB (T8I65_05050).
  Chorismate => 4-Amino-4-deoxychorismate. Chorismate + L-Glutamine <=> 4-Amino-4-deoxychorismate + L-Glutamate (R01716, EC 2.6.1.85). Catalysed by para-aminobenzoate synthetase component I: pabB (T8I65_05140).

Name of this pathway: Folate biosynthesis - Christiangramia sp. OXR-203
KEGG pathway chrn00790
Class: Metabolism > Metabolism of cofactors and vitamins
